Hexose metabolism in Bison bison bison

Class: Carbohydrate metabolism. Proteins placed by automatic annotation (unreviewed entries).

Member: aldose 1-epimerase (EC 5.1.3.3). Genes: GALM (A0A6P3IHI4)
  alpha-D-glucose = beta-D-glucose [RHEA:10264]
  alpha-D-galactose = beta-D-galactose [RHEA:28675]
Member: hexokinase (EC 2.7.1.1); glucokinase (EC 2.7.1.2). Genes: HK2 (A0A6P3GEQ1), HK3 (A0A6P3HQH4), HKDC1 (A0A6P3I7E5), HK1 (A0A6P3I7T9)
  D-glucose + ATP = D-glucose 6-phosphate + ADP + H(+) [RHEA:17825]
  a D-hexose + ATP = a D-hexose 6-phosphate + ADP + H(+) [RHEA:22740]
  D-fructose + ATP = D-fructose 6-phosphate + ADP + H(+) [RHEA:16125]
Member: hexokinase (EC 2.7.1.1); glucokinase (EC 2.7.1.2). Genes: GCK (A0A6P3GKW8)
  D-glucose + ATP = D-glucose 6-phosphate + ADP + H(+) [RHEA:17825]
  a D-hexose + ATP = a D-hexose 6-phosphate + ADP + H(+) [RHEA:22740]
  D-fructose + ATP = D-fructose 6-phosphate + ADP + H(+) [RHEA:16125]
  D-mannose + ATP = D-mannose 6-phosphate + ADP + H(+) [RHEA:11028]
